Valine, leucine and isoleucine degradation - Limnochorda pilosa
KEGG pathway lpil00280
Organism: Limnochorda pilosa (Prokaryotes > Bacteria > other Bacillota > Limnochorda)
The steps and any description are KEGG's general ones. This genome's genes are matched to them by orthology.
Class: Metabolism > Amino acid metabolism

Leucine degradation, leucine => acetoacetate + acetyl-CoA (module M00036, partly present):
(1) L-Leucine <=> 4-Methyl-2-oxopentanoate. L-Leucine + 2-Oxoglutarate <=> 4-Methyl-2-oxopentanoate + L-Glutamate (R01090, EC 2.6.1.42). Catalysed by branched-chain amino acid aminotransferase: LIP_1182.
(2) 4-Methyl-2-oxopentanoate + Enzyme N6-(lipoyl)lysine => [Dihydrolipoyllysine-residue (2-methylpropanoyl)transferase] S-(3-methylbutanoyl)dihydrolipoyllysine. 4-Methyl-2-oxopentanoate + Thiamin diphosphate <=> 3-Methyl-1-hydroxybutyl-ThPP + CO2 (R07601, EC 1.2.4.4). Catalysed by 2-oxoisovalerate dehydrogenase E1 component subunit alpha: LIP_0823; 2-oxoisovalerate dehydrogenase E1 component subunit beta: LIP_0824. Then: 3-Methyl-1-hydroxybutyl-ThPP + Enzyme N6-(lipoyl)lysine <=> [Dihydrolipoyllysine-residue (2-methylpropanoyl)transferase] S-(3-methylbutanoyl)dihydrolipoyllysine + Thiamin diphosphate (R07602, EC 1.2.4.4). Catalysed by 2-oxoisovalerate dehydrogenase E1 component subunit alpha: LIP_0823; 2-oxoisovalerate dehydrogenase E1 component subunit beta: LIP_0824.
(3) [Dihydrolipoyllysine-residue (2-methylpropanoyl)transferase] S-(3-methylbutanoyl)dihydrolipoyllysine => 3-Methylbutanoyl-CoA + Enzyme N6-(dihydrolipoyl)lysine. 3-Methylbutanoyl-CoA + Enzyme N6-(dihydrolipoyl)lysine <=> CoA + [Dihydrolipoyllysine-residue (2-methylpropanoyl)transferase] S-(3-methylbutanoyl)dihydrolipoyllysine (R04097, EC 2.3.1.168). Catalysed by 2-oxoisovalerate dehydrogenase E2 component (dihydrolipoyl transacylase): LIP_0825.
(4) Enzyme N6-(dihydrolipoyl)lysine => Enzyme N6-(lipoyl)lysine. Enzyme N6-(dihydrolipoyl)lysine + NAD+ <=> Enzyme N6-(lipoyl)lysine + NADH + H+ (R07618, EC 1.8.1.4). Catalysed by dihydrolipoyl dehydrogenase: LIP_0199.
(5) From the product of step 3: 3-Methylbutanoyl-CoA => 3-Methylcrotonyl-CoA. 3-Methylbutanoyl-CoA + FAD <=> 3-Methylcrotonyl-CoA + FADH2 (R04095, EC 1.3.8.7). Catalysed by acyl-CoA dehydrogenase: LIP_0226.
(6) 3-Methylcrotonyl-CoA => 3-Methylglutaconyl-CoA. Reaction R04138. No gene is listed for this step.
(7) 3-Methylglutaconyl-CoA <=> (S)-3-Hydroxy-3-methylglutaryl-CoA. Reaction R02085. No gene is listed for this step.
(8) (S)-3-Hydroxy-3-methylglutaryl-CoA => Acetoacetate. Reaction R01360. No gene is listed for this step.

Further reactions:
* (R)-Methylmalonyl-CoA <=> Succinyl-CoA (R00833, EC 5.4.99.2). Catalysed by methylmalonyl-CoA mutase, N-terminal domain: LIP_1070; methylmalonyl-CoA mutase, C-terminal domain: LIP_1069.
* 3-Methyl-2-oxobutanoic acid + Thiamin diphosphate => 2-Methyl-1-hydroxypropyl-ThPP. 3-Methyl-2-oxobutanoic acid + Thiamin diphosphate <=> 2-Methyl-1-hydroxypropyl-ThPP + CO2 (R07599, EC 1.2.4.4). Catalysed by 2-oxoisovalerate dehydrogenase E1 component subunit alpha: LIP_0823; 2-oxoisovalerate dehydrogenase E1 component subunit beta: LIP_0824.
* 2-Methyl-1-hydroxypropyl-ThPP + Enzyme N6-(lipoyl)lysine <=> [Dihydrolipoyllysine-residue (2-methylpropanoyl)transferase] S-(2-methylpropanoyl)dihydrolipoyllysine + Thiamin diphosphate (R07600, EC 1.2.4.4). Catalysed by 2-oxoisovalerate dehydrogenase E1 component subunit alpha: LIP_0823; 2-oxoisovalerate dehydrogenase E1 component subunit beta: LIP_0824.
* (S)-3-Methyl-2-oxopentanoic acid + Thiamin diphosphate => 2-Methyl-1-hydroxybutyl-ThPP. (S)-3-Methyl-2-oxopentanoic acid + Thiamin diphosphate <=> 2-Methyl-1-hydroxybutyl-ThPP + CO2 (R07603, EC 1.2.4.4). Catalysed by 2-oxoisovalerate dehydrogenase E1 component subunit alpha: LIP_0823; 2-oxoisovalerate dehydrogenase E1 component subunit beta: LIP_0824.
* Enzyme N6-(lipoyl)lysine + 2-Methyl-1-hydroxybutyl-ThPP => [Dihydrolipoyllysine-residue (2-methylpropanoyl)transferase] S-(2-methylbutanoyl)dihydrolipoyllysine + Thiamin diphosphate. 2-Methyl-1-hydroxybutyl-ThPP + Enzyme N6-(lipoyl)lysine <=> [Dihydrolipoyllysine-residue (2-methylpropanoyl)transferase] S-(2-methylbutanoyl)dihydrolipoyllysine + Thiamin diphosphate (R07604, EC 1.2.4.4). Catalysed by 2-oxoisovalerate dehydrogenase E1 component subunit alpha: LIP_0823; 2-oxoisovalerate dehydrogenase E1 component subunit beta: LIP_0824.
* [Dihydrolipoyllysine-residue (2-methylpropanoyl)transferase] S-(2-methylbutanoyl)dihydrolipoyllysine => (S)-2-Methylbutanoyl-CoA + Enzyme N6-(dihydrolipoyl)lysine. (S)-2-Methylbutanoyl-CoA + Enzyme N6-(dihydrolipoyl)lysine <=> CoA + [Dihydrolipoyllysine-residue (2-methylpropanoyl)transferase] S-(2-methylbutanoyl)dihydrolipoyllysine (R03174, EC 2.3.1.168). Catalysed by 2-oxoisovalerate dehydrogenase E2 component (dihydrolipoyl transacylase): LIP_0825.
* (S)-2-Methylbutanoyl-CoA => 2-Methylbut-2-enoyl-CoA. (S)-2-Methylbutanoyl-CoA + Acceptor <=> 2-Methylbut-2-enoyl-CoA + Reduced acceptor (R03172, EC 1.3.8.7). Catalysed by acyl-CoA dehydrogenase: LIP_0226.
* 2-Methylacetoacetyl-CoA => Propanoyl-CoA + Acetyl-CoA. Propanoyl-CoA + Acetyl-CoA <=> CoA + 2-Methylacetoacetyl-CoA (R00927, EC 2.3.1.16). Catalysed by acetyl-CoA acyltransferase: LIP_0224.
* Acetyl-CoA <=> Acetoacetyl-CoA. 2 Acetyl-CoA <=> CoA + Acetoacetyl-CoA (R00238, EC 2.3.1.16, 2.3.1.9). Catalysed by acetyl-CoA C-acetyltransferase: LIP_0819, LIP_1922; acetyl-CoA acyltransferase: LIP_0224.
* [Dihydrolipoyllysine-residue (2-methylpropanoyl)transferase] S-(2-methylpropanoyl)dihydrolipoyllysine => 2-Methylpropanoyl-CoA + Enzyme N6-(dihydrolipoyl)lysine. 2-Methylpropanoyl-CoA + Enzyme N6-(dihydrolipoyl)lysine <=> CoA + [Dihydrolipoyllysine-residue (2-methylpropanoyl)transferase] S-(2-methylpropanoyl)dihydrolipoyllysine (R02662, EC 2.3.1.168). Catalysed by 2-oxoisovalerate dehydrogenase E2 component (dihydrolipoyl transacylase): LIP_0825.
* 2-Methylpropanoyl-CoA => 2-Methylprop-2-enoyl-CoA. 2-Methylpropanoyl-CoA + Acceptor <=> 2-Methylprop-2-enoyl-CoA + Reduced acceptor (R02661, EC 1.3.8.7). Catalysed by acyl-CoA dehydrogenase: LIP_0226.
* (S)-Methylmalonate semialdehyde => Methylmalonate. (S)-Methylmalonate semialdehyde + NAD+ + H2O <=> Methylmalonate + NADH + H+ (R03869, EC 1.2.1.3). Catalysed by aldehyde dehydrogenase (NAD+): LIP_0768.
* L-Valine <=> 3-Methyl-2-oxobutanoic acid. L-Valine + 2-Oxoglutarate <=> 3-Methyl-2-oxobutanoic acid + L-Glutamate (R01214, EC 2.6.1.42). Catalysed by branched-chain amino acid aminotransferase: LIP_1182.
* 2-Methyl-3-oxopropanoate => Propanoyl-CoA. 2-Methyl-3-oxopropanoate + CoA + NAD+ <=> Propanoyl-CoA + CO2 + NADH + H+ (R00922, EC 1.2.1.27). Catalysed by malonate-semialdehyde dehydrogenase (acetylating) / methylmalonate-semialdehyde dehydrogenase: LIP_2868.
* L-Isoleucine <=> (S)-3-Methyl-2-oxopentanoic acid. L-Isoleucine + 2-Oxoglutarate <=> (S)-3-Methyl-2-oxopentanoic acid + L-Glutamate (R02199, EC 2.6.1.42). Catalysed by branched-chain amino acid aminotransferase: LIP_1182.
* L-3-Aminoisobutanoate <=> (S)-Methylmalonate semialdehyde. L-3-Aminoisobutanoate + 2-Oxoglutarate <=> (S)-Methylmalonate semialdehyde + L-Glutamate (R04188, EC 2.6.1.22). Catalysed by 4-aminobutyrate aminotransferase / (S)-3-amino-2-methylpropionate transaminase / 5-aminovalerate transaminase: LIP_3329, LIP_2091.
